Organism: Homo sapiens

Predicted complexes listed under this subunit:
1. CYBRD1, [this subunit], CDYL [hu.MAP2]
2. C16orf87, [this subunit], CDYL [hu.MAP3]
3. C16orf87, [this subunit], BAHD1, CDYL [hu.MAP3]
4. ARID5B, C16orf87, MIER3, [this subunit] [hu.MAP2]
5. CYBRD1, [this subunit], MIER2, CDYL2, CDYL [hu.MAP2]

Subunit: MIER1